Organism: Gigaspora rosea. Proteins placed by automatic annotation (unreviewed entries).

Member: thymidylate synthase (EC 2.1.1.45). Genes: C2G38_2230604 (A0A397TVS0)
  dUMP + (6R)-5,10-methylene-5,6,7,8-tetrahydrofolate = 7,8-dihydrofolate + dTMP [RHEA:12104]
Other members. Genes: C2G38_2267720 (A0A397VYG3)

Pathway: dTTP biosynthesis (pyrimidine metabolism) in Gigaspora rosea.
